Organism: Clostridium celatum DSM 1785. Proteins placed by automatic annotation (unreviewed entries).

Sub-pathway: L-leucine from 3-methyl-2-oxobutanoate
Step 1 of 4: 2-isopropylmalate synthase (EC 2.3.3.13). Genes: leuA (HMPREF0216_02077, L1QF66)
  3-methyl-2-oxobutanoate + acetyl-CoA + H2O = (2S)-2-isopropylmalate + CoA + H(+) [RHEA:21524]
Step 2 of 4: 3-isopropylmalate dehydratase (EC 4.2.1.33). Genes: leuC (HMPREF0216_00734, L1QKS0), leuD (HMPREF0216_00733, L1QLD5)
  (2R,3S)-3-isopropylmalate = (2S)-2-isopropylmalate [RHEA:32287]
Step 3 of 4: 3-isopropylmalate dehydrogenase (EC 1.1.1.85). Genes: leuB (HMPREF0216_00732, L1QKL3)
  (2R,3S)-3-isopropylmalate + NAD(+) = 4-methyl-2-oxopentanoate + CO2 + NADH [RHEA:32271]
Step 4 of 4: branched-chain-amino-acid transaminase (EC 2.6.1.42). Genes: HMPREF0216_03012 (L1Q6J0)
  L-valine + 2-oxoglutarate = 3-methyl-2-oxobutanoate + L-glutamate [RHEA:24813]
  L-isoleucine + 2-oxoglutarate = (S)-3-methyl-2-oxopentanoate + L-glutamate [RHEA:24801]
  L-leucine + 2-oxoglutarate = 4-methyl-2-oxopentanoate + L-glutamate [RHEA:18321]

Pathway: L-leucine biosynthesis (amino-acid biosynthesis) in Clostridium celatum DSM 1785.
